Organism: Rhodoferax aquaticus. Proteins placed by automatic annotation (unreviewed entries).

Member: cytochrome-c oxidase (EC 7.1.1.9). Genes: ccoN (EXZ61_11950, A0A515EQA1), ctaD (EXZ61_16690, A0A515ESP3)
  4 Fe(II)-[cytochrome c] + O2 + 8 H(+)(in) = 4 Fe(III)-[cytochrome c] + 2 H2O + 4 H(+)(out) [RHEA:11436]
Other members. Genes: ccoP (EXZ61_11935, A0A515EQ81)

Pathway: oxidative phosphorylation (energy metabolism) in Rhodoferax aquaticus.
